Pyrimidine biosynthesis in Mucilaginibacter gotjawali SA3-7

Genome GCF_002355435.1 (Bacteroidota); 9 of 10 orthologous groups present.

- PyrB, Asparta (COG0540; Hte carbamoyltransferase, catalytic subunit): MgSA37_RS07320 (WP_096350844.1, 308 aa)
- AllB, Dihydroorotase (COG0044; EC 3.5.2.3): MgSA37_RS08600 (WP_096351234.1, 444 aa), MgSA37_RS11140 (WP_096351953.1, 416 aa)
- PyrD, Dihydroorotate dehydrogenase (COG0167; EC 1.3.5.2): MgSA37_RS17140 (WP_096353620.1, 347 aa)
- PyrE, Orotate phosphoribosyltransferase (COG0461; EC 2.4.2.10): MgSA37_RS15530 (WP_096353170.1, 213 aa)
- PyrF, Orotidine-5'-phosphate decarboxylase (COG0284; EC 4.1.1.23): MgSA37_RS16565 (WP_096353466.1, 280 aa)
- Adk, Adenylate kinase (COG0563; EC 2.7.4.3): MgSA37_RS23330 (WP_096355534.1, 190 aa)
- PyrH, Uridylate kinase (COG0528; EC 2.7.4.22): MgSA37_RS03090 (WP_096349799.1, 235 aa)
- Ndk, Nucleoside diphosphate kinase (COG0105; EC 2.7.4.6): MgSA37_RS00995 (WP_096349418.1, 139 aa)
- PyrG, CTP synthase (UTP-ammonia lyase) (COG0504; EC 6.3.4.2): MgSA37_RS16550 (WP_096353461.1, 536 aa)
Not found in this genome: PyrC (COG0418)
